Phosphatidylinositol phosphate biosynthesis in Mycolicibacterium cosmeticum

Class: Phospholipid metabolism. Proteins placed by automatic annotation (unreviewed entries).

Member. Genes: BN977_06021 (W9BMC9)
  1,2-di-(9Z-octadecenoyl)-sn-glycero-3-cytidine-5'-diphosphate + 1D-myo-inositol 3-phosphate = 1,2-di-(9Z-octadecenoyl)-sn-glycero-3-phospho-(1D-myo-inositol-3-phosphate) + CMP + H(+) [RHEA:61216]
  a CDP-1,2-diacyl-sn-glycerol + 1D-myo-inositol 3-phosphate = a 1,2-diacyl-sn-glycero-3-phospho-(1D-myo-inositol-3-phosphate) + CMP + H(+) [RHEA:60504]
